Clusters of the STRING functional association network
Organism: Rhodobacter capsulatus SB 1003

RTX calcium-binding nonapeptide repeat, and Type I secretion membrane fusion protein, HlyD family: ADE83923.1, ADE83943.1, ADE83947.1, ADE83948.1, ADE83949.1, ADE83950.1, ADE84045.1, ADE84630.1, ADE84999.1, ADE85645.1, ADE85684.1, ADE85804.1, ADE85807.1, ADE85809.1, ADE85810.1, ADE85811.1, ADE86193.1, ADE86250.1, ADE86395.1, ADE86515.1, ADE86705.1, ADE86883.1, ADE86915.1, ADE87115.1, ADE87116.1
RTX calcium-binding nonapeptide repeat, and Type I secretion membrane fusion protein, HlyD family: ADE83923.1, ADE83943.1, ADE84045.1, ADE84630.1, ADE85804.1, ADE85807.1, ADE85809.1, ADE85810.1, ADE85811.1, ADE86250.1, ADE86395.1, ADE86515.1, ADE86883.1, ADE86915.1, ADE87115.1, ADE87116.1
RTX calcium-binding nonapeptide repeat: ADE83923.1, ADE83943.1, ADE84045.1, ADE84630.1, ADE85804.1, ADE85807.1, ADE86395.1, ADE86515.1, ADE86915.1, ADE87115.1, ADE87116.1
RTX toxin determinant A, and Type I secretion membrane fusion protein, HlyD family: ADE85804.1, ADE85807.1, ADE86395.1, ADE87115.1, ADE87116.1
Mixed, incl. FG-GAP repeat, and Type I secretion membrane fusion protein, HlyD family: ADE85809.1, ADE85810.1, ADE85811.1, ADE86250.1, ADE86883.1
Intracellular protein transmembrane transport, and Protein carrier chaperone: secA, secE, secY, oxaA, secG
Mixed, incl. Barrel-sandwich domain of CusB or HlyD membrane-fusion, and Outer membrane efflux protein: ADE83947.1, ADE83948.1, ADE83949.1, ADE83950.1, ADE84999.1
Mixed, incl. Peptidase M50, and NUDIX hydrolase: nudH, ctpA, ADE83841.1, rlmH, rsfS
Mostly uncharacterized, incl. Proteolysis, and Lipoprotein: ADE83907.1, ADE83958.1, ADE83959.1, ADE83992.1, ADE83993.1, ADE84018.1, ADE84019.1, polB, ADE84021.1, ADE84023.1, ADE84024.1, ADE84034.1, ADE84150.1, ADE84151.1, ADE84153.1, ADE84154.1, ADE84155.1, ADE84156.1, ADE84157.1, ADE84190.1, ADE84191.1, ADE84214.1, ADE84233.1, ADE84280.1, ADE84302.1, ADE84320.1, ADE84321.1, ADE84518.1, ADE84602.1, ADE84674.1, ADE84885.1, ADE84961.1, ADE85111.1, ADE85193.1, ADE85241.1, ADE85358.1, ADE85378.1, ADE85451.1, ADE85554.1, ADE85568.1, ADE85610.1, ADE85611.1, ADE85874.1, ADE85875.1, ADE85877.1, dctD, dctB, ADE86034.1, ADE86139.1, ADE86140.1, ADE86318.1, ADE86538.1, ADE86546.1, ADE86601.1, ADE86793.1, ADE86836.1, ADE86837.1, fadD, ADE86964.1
Mostly uncharacterized, incl. Lipoprotein, and Serine hydrolase activity: ADE83907.1, ADE83958.1, ADE83959.1, ADE84018.1, ADE84019.1, polB, ADE84021.1, ADE84023.1, ADE84024.1, ADE84034.1, ADE84190.1, ADE84191.1, ADE84214.1, ADE84233.1, ADE84280.1, ADE84302.1, ADE84320.1, ADE84321.1, ADE84518.1, ADE84602.1, ADE84674.1, ADE84885.1, ADE84961.1, ADE85111.1, ADE85193.1, ADE85241.1, ADE85358.1, ADE85451.1, ADE85554.1, ADE85568.1, ADE85610.1, ADE85611.1, dctD, dctB, ADE86034.1, ADE86318.1, ADE86538.1, ADE86546.1, ADE86601.1, ADE86793.1, ADE86836.1, ADE86837.1, fadD, ADE86964.1
Mostly uncharacterized, incl. Lipoprotein, and Serine-type endopeptidase activity: ADE83907.1, ADE84018.1, ADE84019.1, polB, ADE84021.1, ADE84023.1, ADE84024.1, ADE84034.1, ADE84214.1, ADE84233.1, ADE84280.1, ADE84302.1, ADE84320.1, ADE84321.1, ADE84518.1, ADE84602.1, ADE84674.1, ADE84885.1, ADE84961.1, ADE85111.1, ADE85193.1, ADE85241.1, ADE85358.1, ADE85451.1, ADE85554.1, ADE85568.1, ADE85610.1, ADE85611.1, ADE86034.1, ADE86318.1, ADE86538.1, ADE86546.1, ADE86601.1, ADE86793.1, ADE86836.1, ADE86837.1, fadD, ADE86964.1
Mostly uncharacterized, incl. Serine-type endopeptidase activity, and Protein of unknown function DUF2927: ADE83907.1, ADE84214.1, ADE84233.1, ADE84280.1, ADE84302.1, ADE84320.1, ADE84321.1, ADE84518.1, ADE84602.1, ADE84674.1, ADE84885.1, ADE84961.1, ADE85111.1, ADE85193.1, ADE85358.1, ADE85451.1, ADE85554.1, ADE85568.1, ADE85610.1, ADE85611.1, ADE86034.1, ADE86318.1, ADE86546.1, ADE86601.1, ADE86793.1, ADE86836.1, ADE86837.1, fadD, ADE86964.1
Mostly uncharacterized, incl. Rhomboid family, and UvrD-like helicase C-terminal domain: ADE84214.1, ADE84233.1, ADE84602.1, ADE84674.1, ADE84885.1, ADE85111.1, ADE85193.1, ADE85451.1, ADE85610.1, ADE85611.1, ADE86034.1, ADE86546.1, ADE86601.1, ADE86793.1, ADE86836.1, ADE86964.1
Mixed, incl. Rhomboid family, and UvrD-like helicase C-terminal domain: ADE84214.1, ADE84233.1, ADE84674.1, ADE85193.1, ADE85451.1, ADE86546.1, ADE86601.1, ADE86793.1, ADE86836.1, ADE86964.1
Mixed, incl. UvrD-like helicase C-terminal domain, and Reproduction: ADE85193.1, ADE85451.1, ADE86793.1, ADE86836.1, ADE86964.1
Mixed, incl. Rhomboid family: ADE84214.1, ADE84233.1, ADE84674.1, ADE86546.1, ADE86601.1
Mostly uncharacterized, incl. Protein of unknown function DUF2927, and Autoinducer binding domain: ADE83907.1, ADE84280.1, ADE84302.1, ADE84320.1, ADE84321.1, ADE84961.1, ADE85358.1, ADE85554.1, ADE85568.1, ADE86318.1, ADE86837.1
Mixed, incl. Protein of unknown function DUF2927, and Trypsin-like peptidase domain: ADE84280.1, ADE84961.1, ADE85358.1, ADE85554.1, ADE86318.1, ADE86837.1
Mixed, incl. HI0933-like protein, and Sugar (and other) transporter: ADE84018.1, ADE84019.1, polB, ADE84021.1, ADE84023.1
Mixed, incl. CAP domain, and Peptidase M48: ADE83958.1, ADE83959.1, ADE84190.1, ADE84191.1, dctD, dctB
Mostly uncharacterized, incl. Chaperone-mediated protein folding, and Peptidase S49: ADE84150.1, ADE84151.1, ADE84153.1, ADE84154.1, ADE84155.1, ADE84156.1, ADE84157.1, ADE85378.1, ADE85874.1, ADE85875.1, ADE85877.1
Mixed, incl. Chaperone-mediated protein folding, and Outer membrane protein, bacterial: ADE84150.1, ADE84151.1, ADE84153.1, ADE84154.1, ADE85378.1
Mixed, incl. Poly-hydroxybutyrate metabolic process, and Alpha/beta hydrolase family: phaZ, phbC, ADE84512.1, phaR, ADE86396.1
Mixed, incl. GYF domain 2, and Protein of unknown function DUF2927: ADE86237.1, ADE86239.1, ADE86240.1, ADE86241.1, ADE86242.1
Mixed, incl. Regulation of cell killing, and Pilus assembly: ADE84264.1, ADE84265.1, cpaB, ADE84267.1, ADE84268.1, ADE84269.1, ADE84270.1, ADE84271.1, ADE84272.1, ADE84273.1, ADE84274.1, ADE84275.1, ADE86086.1, ADE86121.1, ADE86517.1, ADE86597.1, ADE86780.1, ADE86781.1, ADE86782.1, ADE86910.1
Mixed, incl. Regulation of cell killing, and Type II secretion system (T2SS), protein F: cpaB, ADE84267.1, ADE84269.1, ADE84270.1, ADE84271.1, ADE84272.1, ADE84273.1, ADE84274.1, ADE84275.1, ADE86780.1, ADE86781.1, ADE86782.1, ADE86910.1
Mixed, incl. Type II secretion system (T2SS), protein F, and AAA domain: cpaB, ADE84267.1, ADE84269.1, ADE84270.1, ADE84271.1, ADE84272.1
Aminoacyl-tRNA synthetase: leuS, trpS, valS, aspS, metG, argS, gltX1, serS, tyrS, alaS, cysS, gltX2, thrS, proS, pheT, pheS, ileS
Aminoacyl-tRNA synthetase, class I, conserved site, and Class II Aminoacyl-tRNA synthetase/Biotinyl protein ligase (BPL) and lipoyl protein ligase (LPL): leuS, valS, aspS, metG, argS, gltX1, alaS, gltX2, proS, ileS
Mixed, incl. dTTP biosynthetic process, and Membrane transport protein: ADE85004.1, ADE85005.1, ADE85006.1, holB, tmk
Aminoacyl-tRNA synthetase, class Ia, anticodon-binding: leuS, metG, argS, proS, ileS
Mixed, incl. DNA integration, and Primosome: ADE86931.1, xerC, ADE86933.1, priA, prmA, ADE86937.1
Mostly uncharacterized, incl. Enoyl-(Acyl carrier protein) reductase, and DEAD/DEAH box helicase domain: ADE83927.1, ADE84093.1, ADE84094.1, sixA, ADE84105.1, ADE84107.1, ADE84172.1, ADE84175.1, ADE84256.1, ADE84257.1, ADE84262.1, ADE84263.1, ADE84559.1, ADE84595.1, ADE84927.1, ADE84928.1, ADE84929.1, ADE85011.1, ADE85051.1, ADE85559.1, ADE86042.1, ADE86439.1, ADE86440.1, ADE86442.1, ADE86729.1, ADE86776.1, ADE86777.1, ADE86827.1, ADE86828.1, ADE86829.1, ADE86855.1, hrpB, ADE86904.1, ADE86909.1, ADE86929.1, ADE87118.1, ADE87123.1, ADE87124.1, ADE87125.1, ADE87126.1, ADE87127.1, ADE87166.1
Mostly uncharacterized, incl. DEAD/DEAH box helicase domain, and Lipoprotein: ADE83927.1, ADE84093.1, ADE84094.1, ADE84172.1, ADE84175.1, ADE84262.1, ADE84263.1, ADE84559.1, ADE84927.1, ADE84928.1, ADE84929.1, ADE85559.1, ADE86776.1, ADE86777.1, ADE86827.1, ADE86828.1, ADE86829.1, ADE86855.1, hrpB, ADE86909.1, ADE87118.1, ADE87123.1, ADE87124.1, ADE87125.1, ADE87126.1, ADE87127.1, ADE87166.1
Mostly uncharacterized, incl. DEAD/DEAH box helicase domain, and Quorum sensing: ADE83927.1, ADE84093.1, ADE84094.1, ADE84172.1, ADE84175.1, ADE84559.1, ADE84927.1, ADE84928.1, ADE84929.1, ADE85559.1, ADE86855.1, hrpB, ADE87118.1, ADE87123.1, ADE87124.1, ADE87125.1, ADE87126.1, ADE87127.1, ADE87166.1
Mostly uncharacterized, incl. Quorum sensing, and YjbJ superfamily: ADE83927.1, ADE84093.1, ADE84094.1, ADE84172.1, ADE84175.1, ADE84559.1, ADE84927.1, ADE84928.1, ADE84929.1, ADE85559.1, ADE87118.1
Mixed, incl. Quorum sensing, and D-gluconate catabolic process: ADE84093.1, ADE84094.1, ADE84172.1, ADE84559.1, ADE87118.1
Mixed, incl. Stomatin/HflK family, and Proteolysis: ADE87123.1, ADE87124.1, ADE87125.1, ADE87126.1, ADE87127.1
Mixed, incl. Prokaryotic transglycosylase, active site, and Lysyltransferase activity: ADE84262.1, ADE84263.1, ADE86827.1, ADE86828.1, ADE86829.1, ADE86909.1
Mixed, incl. EamA domain, and WYL domain: sixA, ADE84105.1, ADE84107.1, ADE84256.1, ADE84257.1, ADE84595.1, ADE85011.1, ADE85051.1, ADE86042.1, ADE86439.1, ADE86440.1, ADE86442.1, ADE86729.1, ADE86904.1, ADE86929.1
